Methylglyoxal degradation in Paraphaeosphaeria sporulosa

Class: Secondary metabolite metabolism. Proteins placed by automatic annotation (unreviewed entries).

Sub-pathway: (R)-lactate from methylglyoxal
Step 1 of 2: lactoylglutathione lyase (EC 4.4.1.5). Genes: CC84DRAFT_1168896 (A0A177BWX0)
  (R)-S-lactoylglutathione = methylglyoxal + glutathione [RHEA:19069]
Step 2 of 2: hydroxyacylglutathione hydrolase (EC 3.1.2.6). Genes: CC84DRAFT_1150881 (A0A177C5A9)
  an S-(2-hydroxyacyl)glutathione + H2O = a 2-hydroxy carboxylate + glutathione + H(+) [RHEA:21864]
